Organism: Magnolia biondii
Source: MapMan bin assignment (PLAZA 5.0)

Component MSI3 (1):
MBI08_g10504_MAGBIO

MapMan bin: Chromatin organisation > nucleosome remodeling > ISWI chromatin remodeling complexes > ISWI-CDM complex
Identifier: 12.4.2.2
Parent bin: Chromatin organisation > nucleosome remodeling > ISWI chromatin remodeling complexes
Child terms with annotated genes: Chromatin organisation > nucleosome remodeling > ISWI chromatin remodeling complexes > ISWI-CDM complex > component MSI3 (1)
